Peptidoglycan biosynthesis - Pseudodesulfovibrio portus
KEGG pathway ppor00550
Organism: Pseudodesulfovibrio portus (Prokaryotes > Bacteria > Thermodesulfobacteriota > Pseudodesulfovibrio)
The steps and any description are KEGG's general ones. This genome's genes are matched to them by orthology.
Class: Metabolism > Glycan biosynthesis and metabolism

Reactions
UDP-N-acetyl-alpha-D-glucosamine => UDP-N-acetyl-3-(1-carboxyvinyl)-D-glucosamine. Phosphoenolpyruvate + UDP-N-acetyl-alpha-D-glucosamine <=> UDP-N-acetyl-3-(1-carboxyvinyl)-D-glucosamine + Orthophosphate (R00660, EC 2.5.1.7). Catalysed by UDP-N-acetylglucosamine 1-carboxyvinyltransferase: murA (JCM14722_07160).
UDP-N-acetyl-3-(1-carboxyvinyl)-D-glucosamine => UDP-N-acetylmuramate. UDP-N-acetylmuramate + NAD+ <=> UDP-N-acetyl-3-(1-carboxyvinyl)-D-glucosamine + NADH + H+ (R03191, EC 1.3.1.98). Catalysed by UDP-N-acetylmuramate dehydrogenase: murB (JCM14722_12450).
UDP-N-acetylmuramate => UDP-N-acetylmuramoyl-L-alanine. ATP + UDP-N-acetylmuramate + L-Alanine <=> ADP + Orthophosphate + UDP-N-acetylmuramoyl-L-alanine (R03193, EC 6.3.2.8). Catalysed by UDP-N-acetylmuramate--alanine ligase: murC (JCM14722_12440).
UDP-N-acetylmuramoyl-L-alanine => UDP-N-acetylmuramoyl-L-alanyl-D-glutamate. ATP + UDP-N-acetylmuramoyl-L-alanine + D-Glutamate <=> ADP + Orthophosphate + UDP-N-acetylmuramoyl-L-alanyl-D-glutamate (R02783, EC 6.3.2.9). Catalysed by UDP-N-acetylmuramoylalanine--D-glutamate ligase: murD (JCM14722_12410).
UDP-N-acetylmuramoyl-L-alanyl-gamma-D-glutamyl-L-lysine + D-Alanyl-D-alanine => UDPMurNAc(oyl-L-Ala-D-gamma-Glu-L-Lys-D-Ala-D-Ala). ATP + UDP-N-acetylmuramoyl-L-alanyl-gamma-D-glutamyl-L-lysine + D-Alanyl-D-alanine <=> ADP + Orthophosphate + UDPMurNAc(oyl-L-Ala-D-gamma-Glu-L-Lys-D-Ala-D-Ala) (R04573, EC 6.3.2.10). Catalysed by UDP-N-acetylmuramoyl-tripeptide--D-alanyl-D-alanine ligase: murF (JCM14722_12390).
UDPMurNAc(oyl-L-Ala-D-gamma-Glu-L-Lys-D-Ala-D-Ala) + di-trans,poly-cis-Undecaprenyl phosphate => MurAc(oyl-L-Ala-D-gamma-Glu-L-Lys-D-Ala-D-Ala)-diphospho-undecaprenol. UDPMurNAc(oyl-L-Ala-D-gamma-Glu-L-Lys-D-Ala-D-Ala) + di-trans,poly-cis-Undecaprenyl phosphate <=> UMP + MurAc(oyl-L-Ala-D-gamma-Glu-L-Lys-D-Ala-D-Ala)-diphospho-undecaprenol (R05629, EC 2.7.8.13). Catalysed by phospho-N-acetylmuramoyl-pentapeptide-transferase: mraY (JCM14722_12400).
MurAc(oyl-L-Ala-D-gamma-Glu-L-Lys-D-Ala-D-Ala)-diphospho-undecaprenol => Undecaprenyl-diphospho-N-acetylmuramoyl-(N-acetylglucosamine)-L-alanyl-gamma-D-glutamyl-L-lysyl-D-alanyl-D-alanine. MurAc(oyl-L-Ala-D-gamma-Glu-L-Lys-D-Ala-D-Ala)-diphospho-undecaprenol + UDP-N-acetyl-alpha-D-glucosamine <=> Undecaprenyl-diphospho-N-acetylmuramoyl-(N-acetylglucosamine)-L-alanyl-gamma-D-glutamyl-L-lysyl-D-alanyl-D-alanine + UDP (R05662, EC 2.4.1.227). Catalysed by UDP-N-acetylglucosamine--N-acetylmuramyl-(pentapeptide) pyrophosphoryl-undecaprenol N-acetylglucosamine transferase: murG (JCM14722_12430).
UDP-N-acetylmuramoyl-L-alanyl-D-glutamate => UDP-N-acetylmuramoyl-L-alanyl-gamma-D-glutamyl-meso-2,6-diaminopimelate. ATP + UDP-N-acetylmuramoyl-L-alanyl-D-glutamate + meso-2,6-Diaminoheptanedioate <=> ADP + Orthophosphate + UDP-N-acetylmuramoyl-L-alanyl-gamma-D-glutamyl-meso-2,6-diaminopimelate (R02788, EC 6.3.2.13). Catalysed by UDP-N-acetylmuramoyl-L-alanyl-D-glutamate--2,6-diaminopimelate ligase: murE (JCM14722_12380).
UDP-N-acetylmuramoyl-L-alanyl-gamma-D-glutamyl-meso-2,6-diaminopimelate + D-Alanyl-D-alanine => UDP-N-acetylmuramoyl-L-alanyl-D-glutamyl-6-carboxy-L-lysyl-D-alanyl-D-alanine. ATP + UDP-N-acetylmuramoyl-L-alanyl-gamma-D-glutamyl-meso-2,6-diaminopimelate + D-Alanyl-D-alanine <=> ADP + Orthophosphate + UDP-N-acetylmuramoyl-L-alanyl-D-glutamyl-6-carboxy-L-lysyl-D-alanyl-D-alanine (R04617, EC 6.3.2.10). Catalysed by UDP-N-acetylmuramoyl-tripeptide--D-alanyl-D-alanine ligase: murF.
UDP-N-acetylmuramoyl-L-alanyl-D-glutamyl-6-carboxy-L-lysyl-D-alanyl-D-alanine + di-trans,poly-cis-Undecaprenyl phosphate => Undecaprenyl-diphospho-N-acetylmuramoyl-L-alanyl-D-glutamyl-meso-2,6-diaminopimeloyl-D-alanyl-D-alanine. UDP-N-acetylmuramoyl-L-alanyl-D-glutamyl-6-carboxy-L-lysyl-D-alanyl-D-alanine + di-trans,poly-cis-Undecaprenyl phosphate <=> UMP + Undecaprenyl-diphospho-N-acetylmuramoyl-L-alanyl-D-glutamyl-meso-2,6-diaminopimeloyl-D-alanyl-D-alanine (R05630, EC 2.7.8.13). Catalysed by phospho-N-acetylmuramoyl-pentapeptide-transferase: mraY.
Undecaprenyl-diphospho-N-acetylmuramoyl-L-alanyl-D-glutamyl-meso-2,6-diaminopimeloyl-D-alanyl-D-alanine => Undecaprenyl-diphospho-N-acetylmuramoyl-(N-acetylglucosamine)-L-alanyl-D-glutamyl-meso-2,6-diaminopimeloyl-D-alanyl-D-alanine. Undecaprenyl-diphospho-N-acetylmuramoyl-L-alanyl-D-glutamyl-meso-2,6-diaminopimeloyl-D-alanyl-D-alanine + UDP-N-acetyl-alpha-D-glucosamine <=> Undecaprenyl-diphospho-N-acetylmuramoyl-(N-acetylglucosamine)-L-alanyl-D-glutamyl-meso-2,6-diaminopimeloyl-D-alanyl-D-alanine + UDP (R05032, EC 2.4.1.227). Catalysed by UDP-N-acetylglucosamine--N-acetylmuramyl-(pentapeptide) pyrophosphoryl-undecaprenol N-acetylglucosamine transferase: murG.
UDP-N-acetyl-3-(1-carboxyvinyl)-D-glucosamine => UDP-N-acetylmuramate. UDP-N-acetylmuramate + NADP+ <=> UDP-N-acetyl-3-(1-carboxyvinyl)-D-glucosamine + NADPH + H+ (R03192, EC 1.3.1.98). Catalysed by UDP-N-acetylmuramate dehydrogenase: murB.
D-Alanine <=> D-Alanyl-D-alanine. ATP + 2 D-Alanine <=> ADP + Orthophosphate + D-Alanyl-D-alanine (R01150, EC 6.3.2.4). Catalysed by D-alanine-D-alanine ligase: ddl (JCM14722_28140).
trans,trans-Farnesyl diphosphate => di-trans,poly-cis-Undecaprenyl diphosphate. trans,trans-Farnesyl diphosphate + 8 Isopentenyl diphosphate <=> di-trans,poly-cis-Undecaprenyl diphosphate + 8 Diphosphate (R06447, EC 2.5.1.31). Catalysed by undecaprenyl diphosphate synthase: uppS (JCM14722_29090).
di-trans,poly-cis-Undecaprenyl diphosphate => di-trans,poly-cis-Undecaprenyl phosphate. di-trans,poly-cis-Undecaprenyl diphosphate + H2O <=> di-trans,poly-cis-Undecaprenyl phosphate + Orthophosphate (R05627, EC 3.6.1.27). Catalysed by undecaprenyl-diphosphatase: uppP (JCM14722_01770).

Other genes on the map
JCM14722_07020: penicillin-binding protein [K05366; EC 2.4.99.28, 3.4.16.4]
JCM14722_20230: penicillin-binding protein [K05515; EC 3.4.16.4]
JCM14722_12370: penicillin-binding protein [K03587; EC 3.4.16.4]
